DTTP biosynthesis in Formosimonas limnophila

Class: Pyrimidine metabolism. Proteins placed by automatic annotation (unreviewed entries).

Member: thymidylate synthase (EC 2.1.1.45). Genes: thyA (GCM10009007_14700, A0A8J3CN97)
  dUMP + (6R)-5,10-methylene-5,6,7,8-tetrahydrofolate = 7,8-dihydrofolate + dTMP [RHEA:12104]
